28113.3 (emmamglass/ProbioticsAndWomensHealth): Porphyrin and chlorophyll metabolism
Organism: Prevotella heparinolytica
32 reactions and 33 genes.
The model file names no subsystems; reactions are grouped by the subsystem or pathway that their identifiers have in BiGG, VMH, KEGG or MetaCyc, so a group may be only a fragment of its pathway.
Gene identifiers with a prefix, such as fpr:FP2_02770, appear to be sequence matches in KEGG and can belong to other species.

reaction | equation | compartment | EC | gene rule | PMID
S-Adenosyl-L-Methionine:Cobalt-Precorrin-5B (C1)-Methyltransferase | S-Adenosyl-L-methionine + Cobalt-precorrin 5B <=> S-Adenosyl-homocysteine + Cobalt-precorrin 6 + H+ | cytosol | 2.1.1.195 | fpr:FP2_02770 or bhf:C3V43_04065 or pth:PTH_0951 or fpa:FPR_29210 | -
S-Adenosyl-L-methionine:precorrin-3B C17-methyltransferase | Precorrin 3B + S-Adenosyl-L-methionine <=> Precorrin 4 + S-Adenosyl-homocysteine + 2 H+ | cytosol | 2.1.1.131 | tfr:BR63_04725 or ful:C4N20_15045 | -
precorrin-3B C17-methyltransferase | Cobalt-precorrin 3 + S-Adenosyl-L-methionine <=> Cobalt-precorrin 4 + S-Adenosyl-homocysteine + H+ | cytosol | 2.1.1.131 | tfr:BR63_04725 or ful:C4N20_15045 | -
S-Adenosyl-L-Methionine:1-Precorrin-6Y C5,15-Methyltransferase (C-12-Decarboxylating) | Precorrin 6B + 2 S-Adenosyl-L-methionine <=> Precorrin 8 + CO2 + 2 S-Adenosyl-homocysteine + 2 H+ | cytosol | 2.1.1.132 | bhf:C3V43_04075 | -
S-adenosyl-L-methionine:precorrin-4 C11 methyltransferase | S-Adenosyl-L-methionine + Precorrin 4 <=> Precorrin 5 + S-Adenosyl-homocysteine + H+ | cytosol | 2.1.1.133 | pft:JBW_02359 | -
Precorrin-4 C11-Methyltransferase | S-Adenosyl-L-methionine + Cobalt-precorrin 4 <=> Cobalt-precorrin 5 + S-Adenosyl-homocysteine | cytosol | 2.1.1.133 | pft:JBW_02359 | -
S-Adenosyl-L-methionine:precorrin-4 C20-methyltransferase | Precorrin 2 + S-Adenosyl-L-methionine <=> Precorrin 3A + S-Adenosyl-homocysteine + H+ | cytosol | 2.1.1.130 | bhf:C3V43_03995 | -
S-adenosyl-L-methionine:cobalt-factor-II C20-methyltransferase | S-Adenosyl-L-methionine + Cobalt-precorrin 2 <=> Cobalt-factor III + S-Adenosyl-homocysteine + H+ | cytosol | 2.1.1.151 | bhf:C3V43_03995 | -
Hydroxymethylbilane hydro-lyase(cyclizing) | Hydroxymethylbilane <=> UroporphyrinogenIII + H2O | cytosol | 4.2.1.75 | bhf:C3V43_09440 or ial:IALB_0540 | -
Cobyrinate:L-Glutamine Amido-Ligase (Adp-Forming) | Cobyrinate + 2 H2O + 2 ATP + 2 L-Glutamine <=> 2 ADP + 2 Phosphate + 2 L-Glutamate + 2 H+ + Cob(II)yrinate diamide | cytosol | 6.3.5.11 | bhf:C3V43_03155 | -
rxn06887 | Hydrogenobyrinate + 2 H2O + 2 ATP + 2 L-Glutamine <=> 2 ADP + 2 Phosphate + 2 L-Glutamate + 2 H+ + Hydrogenobyrinate diamide | cytosol | 6.3.5.9 | bhf:C3V43_03155 | -
adenosylcobyric acid synthase (glutamine-hydrolysing) | 4 H2O + 4 ATP + 4 L-Glutamine + Adenosyl cobyrinate diamide <=> Adenosylcobyric acid + 4 ADP + 4 Phosphate + 4 L-Glutamate + 4 H+ | cytosol | 6.3.5.10 | bhf:C3V43_04180 | -
Adenosylcobinamide-Phosphate Synthase | (R)-1-Aminopropan-2-yl phosphate + Adenosylcobyric acid + ATP <=> Adenosyl cobinamide phosphate + ADP + Phosphate + H+ | cytosol | 6.3.1.10 | thv:ADU37_CDS17790 or bhf:C3V43_04170 | -
rxn04413 | GTP + Adenosyl cobinamide <=> GDP + H+ + Adenosyl cobinamide phosphate | cytosol | 2.7.1.156 | bhf:C3V43_03675 | -
Adenosyl cobinamide phosphate guanyltransferase | GTP + Adenosyl cobinamide phosphate <=> Adenosylcobinamide-GDP + PPi | cytosol | 2.7.7.62 | bhf:C3V43_03675 | -
Cobs | alpha-Ribazole + Adenosylcobinamide-GDP <=> Calomide + H+ + GMP | cytosol | 2.7.8.26 | bhf:C3V43_03665 | -
Atp:Cob(I)Alamin Co-Beta-Adenosyltransferase | Cbl + ATP <=> Calomide + Triphosphate | cytosol | 2.5.1.17 | bhf:C3V43_06555 or bhf:C3V43_03150 | -
ATP:cobinamide Cobeta-adenosyltransferase | Cobinamide + ATP <=> Triphosphate + Adenosyl cobinamide | cytosol | 2.5.1.17 | bhf:C3V43_06555 or bhf:C3V43_03150 | -
ATP:cob(I)yrinic acid-a,c-diamide Cobeta-adenosyltransferase | Cob(I)yrinate diamide + ATP <=> Adenosyl cobyrinate diamide + Triphosphate | cytosol | 2.5.1.17 | bhf:C3V43_06555 or bhf:C3V43_03150 | -
adenosylcobyric acid:(R)-1-aminopropan-2-ol ligase (ADP-forming) | 1-Aminopropan-2-ol + ATP + Adenosylcobyric acid <=> Adenosyl cobinamide + ADP + Phosphate + H+ | cytosol | 6.3.1.10 | thv:ADU37_CDS17790 or bhf:C3V43_04170 | -
Adenosyl cobinamide kinase | Adenosyl cobinamide + ATP <=> Adenosyl cobinamide phosphate + ADP + H+ | cytosol | 2.7.1.156 | bhf:C3V43_03675 | -
Hydrogenobyrinic-Acid-A,C-Diamide:Cobalt Cobalt-Ligase (Adp-Forming) | Co2+ + Hydrogenobyrinate diamide + H2O + ATP <=> Cob(II)yrinate diamide + ADP + Phosphate + 5 H+ | cytosol | 6.6.1.2 | bhf:C3V43_11515 | -
Coproporphyrinogen-Iii:S-Adenosyl-L-Methionine Oxidoreductase(Decarboxylating) | CoproporphyrinogenIII + 2 S-Adenosyl-L-methionine <=> ProtoporphyrinogenIX + 2 5'-Deoxyadenosine + 2 CO2 + 2 L-Methionine | cytosol | 1.3.98.3, 1.3.99.22 | bhf:C3V43_10000 or csr:Cspa_c34350 or pet:PEIBARAKI_5567 | -
Anaerobic Cobalt Chelatase | Sirohydrochlorin + Co2+ <=> Cobalt-precorrin 2 + 2 H+ | cytosol | 4.99.1.3 | kal:KALB_1452 or bhf:C3V43_04150 | -
CobT | Dimethylbenzimidazole + Nicotinate ribonucleotide <=> alpha-Ribazole 5'-phosphate + H+ + Niacin | cytosol | 2.4.2.21 | bhf:C3V43_03670 | -
alpha-ribazole 5-phosphate phosphatase | H2O + alpha-Ribazole 5'-phosphate => alpha-Ribazole + Phosphate | cytosol | 3.1.3.73 | bhf:C3V43_03660 | -
Heme O Biosynthesis | Heme + H2O + Farnesyldiphosphate <=> hemeO + PPi + H+ | cytosol | 2.5.1.- | bzg:C4H11_13110 | -
Ferroxidase, Iron Ii:Oxygen Oxidoreductase | 4 Fe2+ + O2 + 4 H+ <=> 4 fe3 + 2 H2O | cytosol | 1.16.3.1 | pbor:BSF38_03864 | -
Magnesium-protoporphyrin IX chelatase | Mg + Protoporphyrin + H2O + ATP <=> Mg-protoporphyrin IX + ADP + Phosphate + 3 H+ | cytosol | 6.6.1.1 | nda:Ndas_1621 or mka:MK0192 | -
L-threonine-O-3-phosphate carboxy-lyase | L-Threonine phosphate + H+ => CO2 + (R)-1-Aminopropan-2-yl phosphate | cytosol | 4.1.1.81 | bhf:C3V43_04175 | -
Bilirubin:NAD+ oxidoreductase | Bilirubin + NAD <=> Biliverdin + NADH + H+ | cytosol | 1.3.1.24 | ava:Ava_0755 | -
Biliverdin Reductase (Nad(P)H) | NADPH + H+ + Biliverdin <=> NADP + Bilirubin | cytosol | 1.3.1.24 | ava:Ava_0755 | -